Organism: Kitasatospora gansuensis. Proteins placed by automatic annotation (unreviewed entries).

Sub-pathway: AMP from IMP
Step 1 of 2: adenylosuccinate synthase (EC 6.3.4.4). Genes: purA (F4556_003566, A0A7W7WI98)
  IMP + L-aspartate + GTP = N(6)-(1,2-dicarboxyethyl)-AMP + GDP + phosphate + 2 H(+) [RHEA:15753]
Step 2 of 2: adenylosuccinate lyase (EC 4.3.2.2). Genes: F4556_006380 (A0A7W7SI11)
  N(6)-(1,2-dicarboxyethyl)-AMP = fumarate + AMP [RHEA:16853]
  (2S)-2-[5-amino-1-(5-phospho-beta-D-ribosyl)imidazole-4-carboxamido]succinate = 5-amino-1-(5-phospho-beta-D-ribosyl)imidazole-4-carboxamide + fumarate [RHEA:23920]

Pathway: AMP biosynthesis via de novo pathway (purine metabolism) in Kitasatospora gansuensis.
